Regulon: LOC107411289 targets
Species: Ziziphus jujuba
Database: PlantRegMap
Product: ethylene-responsive transcription factor RAP2-7
Method: promoter scan with the factor's binding motif, no further support

Genes with the motif in their promoter (198):
LOC107414907, LOC107406844, LOC107429262, LOC107405893, LOC107406838, LOC107434382, LOC107423747, LOC107417991, LOC107429412, LOC107431006, LOC107410833, LOC107416634, LOC107424706, LOC107423330, LOC107406600, LOC107411262, LOC107435018, LOC107410701, LOC107405566, LOC107409187, LOC107416727, LOC107410887, LOC107426278, LOC107406810, LOC107434004,
LOC107415826, LOC107404653, LOC107410634, LOC107416282, LOC107407356, LOC107412737, LOC107426426, LOC107413947, LOC107433688, LOC107403702, LOC107415822, LOC107413612, LOC107433186, LOC107409555, LOC107433086, LOC107429382, LOC107406751, LOC107424422, LOC107408162, LOC107423923, LOC107415311, LOC107403674, LOC107413982, LOC107408550, LOC107403661,
LOC107435250, LOC107424018, LOC107423336, LOC107408829, LOC107416383, LOC107423355, LOC107432817, LOC107408529, LOC107423680, LOC107415878, LOC107428632, LOC107420556, LOC107415266, LOC107406312, LOC107411955, LOC107410971, LOC107420286, LOC107415117, LOC107417807, LOC107434823, LOC107406949, LOC107429270, LOC107408410, LOC107421253, LOC107426175,
LOC107422556, LOC107412124, LOC107409869, LOC107424083, LOC107415562, LOC107433059, LOC107435678, LOC107412734, LOC107422535, LOC107414921, LOC107406548, LOC107409907, LOC107406613, LOC107422962, LOC107425057, LOC107423669, LOC107424109, LOC107420775, LOC107404238, LOC107414409, LOC107429253, LOC107419495, LOC107408585, LOC107406850, LOC107406809,
LOC107408267, LOC107405494, LOC107403595, LOC107421751, LOC107403624, LOC107408881, LOC107428307, LOC107410042, LOC107414878, LOC107406532, LOC107416815, LOC107406455, LOC107431080, LOC107405492, LOC107417913, LOC107418340, LOC107424231, LOC107434139, LOC107428440, LOC107406580, LOC107435675, LOC107435444, LOC107404902, LOC107428487, LOC107412002,
LOC107424624, LOC107405178, LOC107431286, LOC107407767, LOC107427381, LOC107413302, LOC107405150, LOC107407875, LOC107419583, LOC107427212, LOC107430406, LOC107407906, LOC107417164, LOC107409692, LOC107428715, LOC107409568, LOC107409757, LOC107435290, LOC107431168, LOC107409423, LOC107428506, LOC107422916, LOC107432352, LOC107407191, LOC107406839,
LOC107431052, LOC107416389, LOC107432397, LOC107405611, LOC107408980, LOC107435470, LOC107414238, LOC107429901, LOC107406843, LOC107408307, LOC107423025, LOC107430682, LOC107407662, LOC107414461, LOC107410198, LOC107423353, LOC107404057, LOC107406849, LOC107409390, LOC107406311, LOC107410610, LOC107409400, LOC107420297, LOC107419398, LOC107418912,
LOC107406443, LOC107408148, LOC107409318, LOC107420728, LOC107425974, LOC107408626, LOC107418778, LOC107410205, LOC107408436, TRNAA-UGC, LOC107428362, LOC107417412, LOC107407039, LOC107414327, LOC107413105, LOC107429922, LOC107403611, LOC107415761, LOC107408440, LOC107411113, LOC107415622, LOC107413878, LOC107433885
